Metabolism of xenobiotics by cytochrome P450 in Bacteroides faecalis
Subsystem of 2447885.3 (emmamglass/ProbioticsAndWomensHealth), a genome-scale metabolic model of Bacteroides faecalis. It holds 21 reactions and 4 genes.
The model file names no subsystems; reactions are grouped by the subsystem or pathway that their identifiers have in BiGG, VMH, KEGG or MetaCyc, so a group may be only a fragment of its pathway.
Gene identifiers with a prefix, such as ges:VT84_03795, appear to be sequence matches in KEGG and can belong to other species.

1. glutathione-S-transferase (rxn16246_c), EC 2.5.1.18
   GSH + 2,3-Epoxyaflatoxin B1 <=> Aflatoxin B1exo-8,9-epoxide-GSH  (cytosol)
   Genes: ges:VT84_03795 or abs:AZOBR_p1130155

2. 1,1-Dichloroethylene-Epoxide:Glutathione S-(Chloroepoxyethyl)Transferase [2-(S-Glutathionyl)Acetyl-Chloride-Forming] (rxn04895_c), EC 2.5.1.18
   2,2-Dichlorooxirane + GSH <=> 2-(S-Glutathionyl)acetyl chloride + Cl- + H+  (cytosol)
   Genes: ges:VT84_03795 or abs:AZOBR_p1130155

3. Trichloroethene:Glutathione S-(1,2-Dichlorovinyl)Transferase (rxn04903_c), EC 2.5.1.18
   TCE + GSH <=> DCVG + H+ + Cl-  (cytosol)
   Genes: ges:VT84_03795 or abs:AZOBR_p1130155

4. 2-(S-Glutathionyl)Acetyl-Chloride:Glutathione 2-(S-Glutathionyl)Acetyltransferase (rxn07181_c), EC 2.5.1.18
   GSH + 2-(S-Glutathionyl)acetyl chloride <=> 2-(S-Glutathionyl)acetyl glutathione + H+ + Cl-  (cytosol)
   Genes: ges:VT84_03795 or abs:AZOBR_p1130155

5. Chloroacetyl-Chloride:Glutathione S-Chloroacetyltransferase (rxn04896_c), EC 2.5.1.18
   Chloroacetyl chloride + GSH <=> S-(2-Chloroacetyl)glutathione + H+ + Cl-  (cytosol)
   Genes: ges:VT84_03795 or abs:AZOBR_p1130155

6. 1-Nitro-5-Hydroxy-6-Glutathionyl-5,6-Dihydronaphthalene Glutathione-Lyase (Epoxide-Forming) (rxn04832_c), EC 2.5.1.18
   1-Nitronaphthalene-5,6-oxide + GSH <=> 1-Nitro-5-hydroxy-6-glutathionyl-5,6-dihydronaphthalene  (cytosol)
   Genes: ges:VT84_03795 or abs:AZOBR_p1130155

7. 1-Nitro-7-Hydroxy-8-Glutathionyl-7,8-Dihydronaphthalene Glutathione-Lyase (Epoxide-Forming) (rxn04830_c), EC 2.5.1.18
   1-Nitronaphthalene-7,8-oxide + GSH <=> 1-Nitro-7-hydroxy-8-glutathionyl-7,8-dihydronaphthalene  (cytosol)
   Genes: ges:VT84_03795 or abs:AZOBR_p1130155

8. 2,3-Dihydro-2-S-Glutathionyl-3-Hydroxy Bromobenzene Glutathione-Lyase (Epoxide-Forming) (rxn04873_c), EC 2.5.1.18
   Bromobenzene-2,3-oxide + GSH <=> 2,3-Dihydro-2-S-glutathionyl-3-hydroxy bromobenzene  (cytosol)
   Genes: ges:VT84_03795 or abs:AZOBR_p1130155

9. 7,8-dihydro-7-hydroxy-8-S-glutathionyl-benzo[a]pyrene hydrolase (rxn15652_c), EC 2.5.1.18
   Benzo[a]pyrene-cis-7,8-dihydrodiol + GSH <=> 7,8-Dihydro-7-hydroxy-8-S-glutathionyl-benzo[a]pyrene + H2O  (cytosol)
   Genes: ges:VT84_03795 or abs:AZOBR_p1130155

10. (1S)-Hydroxy-(2S)-Glutathionyl-1,2-Dihydronaphthalene Glutathione-Lyase (Epoxide-Forming) (rxn04811_c), EC 2.5.1.18
   (1S,2R)-Naphthalene epoxide + GSH <=> (1S)-Hydroxy-(2S)-glutathionyl-1,2-dihydronaphthalene  (cytosol)
   Genes: ges:VT84_03795 or abs:AZOBR_p1130155

11. S-(2,2-Dichloro-1-Hydroxy)Ethyl-Glutathione 2,2-Dichloroacetaldehyde-Lyase (Glutathione-Forming) (rxn04894_c), EC 2.5.1.18
   2,2-Dichloroacetaldehyde + GSH <=> S-(2,2-Dichloro-1-hydroxy)ethyl glutathione  (cytosol)
   Genes: ges:VT84_03795 or abs:AZOBR_p1130155

12. 4,5-Dihydro-4-Hydroxy-5-S-Glutathionyl-Benzo[A]Pyrene Glutathione-Lyase (Epoxide-Forming) (rxn04886_c), EC 2.5.1.18
   Benzo[a]pyrene-4,5-oxide + GSH <=> 4,5-Dihydro-4-hydroxy-5-S-glutathionyl-benzo[a]pyrene  (cytosol)
   Genes: ges:VT84_03795 or abs:AZOBR_p1130155

13. 2-Bromoacetaldehyde:Glutathione S-(Formylmethyl)Transferase (rxn31883_c), EC 2.5.1.18
   2-Bromoacetaldehyde + GSH <=> HBr + S-(Formylmethyl)glutathione + H+  (cytosol)
   Genes: ges:VT84_03795 or abs:AZOBR_p1130155

14. 1,2-Dibromoethane:Glutathione Ethylenetransferase (rxn32152_c), EC 2.5.1.18
   1,2-Dibromoethane + GSH <=> Glutathione episulfonium ion + H+ + 2 HBr  (cytosol)
   Genes: ges:VT84_03795 or abs:AZOBR_p1130155

15. (1R)-Glutathionyl-(2R)-Hydroxy-1,2-Dihydronaphthalene Glutathione-Lyase (Epoxide-Forming) (rxn04810_c), EC 2.5.1.18
   GSH + (1S,2R)-Naphthalene epoxide <=> (1R)-Glutathionyl-(2R)-hydroxy-1,2-dihydronaphthalene  (cytosol)
   Genes: ges:VT84_03795 or abs:AZOBR_p1130155

16. 3,4-Dihydro-3-Hydroxy-4-S-Glutathionyl Bromobenzene Glutathione-Lyase (Epoxide-Forming) (rxn04872_c), EC 2.5.1.18
   Bromobenzene-3,4-oxide + GSH <=> 3,4-Dihydro-3-hydroxy-4-S-glutathionyl bromobenzene  (cytosol)
   Genes: ges:VT84_03795 or abs:AZOBR_p1130155

17. 1-Nitro-5-Glutathionyl-6-Hydroxy-5,6-Dihydronaphthalene Glutathione-Lyase (Epoxide-Forming) (rxn04833_c), EC 2.5.1.18
   GSH + 1-Nitronaphthalene-5,6-oxide <=> 1-Nitro-5-glutathionyl-6-hydroxy-5,6-dihydronaphthalene  (cytosol)
   Genes: ges:VT84_03795 or abs:AZOBR_p1130155

18. (1R)-Hydroxy-(2R)-Glutathionyl-1,2-Dihydronaphthalene Glutathione-Lyase (Epoxide-Forming) (rxn04809_c), EC 2.5.1.18
   (1R,2S)-Naphthalene epoxide + GSH <=> (1R)-Hydroxy-(2R)-glutathionyl-1,2-dihydronaphthalene  (cytosol)
   Genes: ges:VT84_03795 or abs:AZOBR_p1130155

19. 1-Nitro-7-Glutathionyl-8-Hydroxy-7,8-Dihydronaphthalene Glutathione-Lyase (Epoxide-Forming) (rxn04831_c), EC 2.5.1.18
   GSH + 1-Nitronaphthalene-7,8-oxide <=> 1-Nitro-7-glutathionyl-8-hydroxy-7,8-dihydronaphthalene  (cytosol)
   Genes: ges:VT84_03795 or abs:AZOBR_p1130155

20. 1,2-Dihydronaphthalene-1,2-diol dehydrogenase (rxn32876_c), EC 1.3.1.20
   1,2-Dihydronaphthalene-1,2-diol + NADP => 1,2-Naphthalenediol + NADPH + H+  (cytosol)
   Genes: ppol:X809_04420

21. Trichloroethanol:NAD+ oxidoreductase (rxn32682_c), EC 1.1.1.1
   Chloral hydrate + NADH + H+ <=> Trichloroethanol + H2O + NAD  (cytosol)
   Genes: bfr:BF1290